Pathway: Lysine biosynthesis - Podospora pseudopauciseta
KEGG pathway ppsp00300
Organism: Podospora pseudopauciseta (Eukaryotes > Fungi > Ascomycetes > Sordariomycetes)
Genes are placed on KEGG's reference pathway by orthology. The organism may not use every step.
Only part of this genome's gene assignments is listed here.
Class: Metabolism > Amino acid metabolism

Lysine biosynthesis, AAA pathway, 2-oxoglutarate => 2-aminoadipate => lysine (module M00030, complete in this genome):
Step 1: 2-Oxoglutarate + Acetyl-CoA => (R)-2-Hydroxybutane-1,2,4-tricarboxylate. Acetyl-CoA + H2O + 2-Oxoglutarate <=> (R)-2-Hydroxybutane-1,2,4-tricarboxylate + CoA (R00271, EC 2.3.3.14). Catalysed by homocitrate synthase: LYS21 (QC763_404040).
Step 2: (R)-2-Hydroxybutane-1,2,4-tricarboxylate <=> (Z)-But-1-ene-1,2,4-tricarboxylate. (R)-2-Hydroxybutane-1,2,4-tricarboxylate <=> (Z)-But-1-ene-1,2,4-tricarboxylate + H2O (R03444, EC 4.2.1.-). Catalysed by homoaconitase: ACO2 (QC763_212390).
Step 3: (Z)-But-1-ene-1,2,4-tricarboxylate <=> Homoisocitrate. Homoisocitrate <=> (Z)-But-1-ene-1,2,4-tricarboxylate + H2O (R04371, EC 4.2.1.36). Catalysed by homoaconitate hydratase: LYS4 (QC763_206510).
Step 4: Homoisocitrate <=> 2-Oxoadipate. Homoisocitrate + NAD+ <=> 2-Oxoadipate + CO2 + NADH + H+ (R01934, EC 1.1.1.87). Catalysed by homoisocitrate dehydrogenase: LYS12 (QC763_106340).
Step 5: 2-Oxoadipate <=> L-2-Aminoadipate. L-2-Aminoadipate + 2-Oxoglutarate <=> 2-Oxoadipate + L-Glutamate (R01939, EC 2.6.1.39). Catalysed by aromatic amino acid aminotransferase I / 2-aminoadipate transaminase: ARO8_2 (QC763_109500).
Step 6: L-2-Aminoadipate => L-2-Aminoadipate adenylate. L-2-Aminoadipate + ATP <=> L-2-Aminoadipate adenylate + Diphosphate (R03098, EC 1.2.1.95). Catalysed by L-2-aminoadipate reductase: LYS2 (QC763_105110).
Step 7: L-2-Aminoadipate adenylate => alpha-Aminoadipoyl-S-acyl enzyme. L-2-Aminoadipate adenylate + Holo-Lys2 <=> alpha-Aminoadipoyl-S-acyl enzyme + AMP (R04863, EC 1.2.1.95). Catalysed by L-2-aminoadipate reductase: LYS2.
Step 8: alpha-Aminoadipoyl-S-acyl enzyme => L-2-Aminoadipate 6-semialdehyde. alpha-Aminoadipoyl-S-acyl enzyme + NADPH + H+ <=> L-2-Aminoadipate 6-semialdehyde + Holo-Lys2 + NADP+ (R04390, EC 1.2.1.95). Catalysed by L-2-aminoadipate reductase: LYS2.
Step 9: L-2-Aminoadipate 6-semialdehyde <=> N6-(L-1,3-Dicarboxypropyl)-L-lysine. N6-(L-1,3-Dicarboxypropyl)-L-lysine + NADP+ + H2O <=> L-Glutamate + L-2-Aminoadipate 6-semialdehyde + NADPH + H+ (R02315, EC 1.5.1.10). Catalysed by saccharopine dehydrogenase (NADP+, L-glutamate forming): LYS9 (QC763_203550).
Step 10: N6-(L-1,3-Dicarboxypropyl)-L-lysine <=> L-Lysine. N6-(L-1,3-Dicarboxypropyl)-L-lysine + NAD+ + H2O <=> L-Lysine + 2-Oxoglutarate + NADH + H+ (R00715, EC 1.5.1.7). Catalysed by saccharopine dehydrogenase (NAD+, L-lysine forming): LYS1 (QC763_110980).

Further reactions:
  4-Phospho-L-aspartate => L-Aspartate 4-semialdehyde. L-Aspartate 4-semialdehyde + Orthophosphate + NADP+ <=> 4-Phospho-L-aspartate + NADPH + H+ (R02291, EC 1.2.1.11). Catalysed by aspartate-semialdehyde dehydrogenase: HOM2 (QC763_114990).
  L-Homoserine <=> L-Aspartate 4-semialdehyde. L-Homoserine + NAD+ <=> L-Aspartate 4-semialdehyde + NADH + H+ (R01773, EC 1.1.1.3). Catalysed by homoserine dehydrogenase: HOM6 (QC763_408260).
  L-Homoserine <=> L-Aspartate 4-semialdehyde. L-Homoserine + NADP+ <=> L-Aspartate 4-semialdehyde + NADPH + H+ (R01775, EC 1.1.1.3). Catalysed by homoserine dehydrogenase: HOM6.

Modules complete in this genome:
  Lysine biosynthesis, AAA pathway, 2-oxoglutarate => 2-aminoadipate => lysine (M00030)
  Lysine biosynthesis, 2-oxoglutarate => 2-oxoadipate (M00433)
